Organism: Solanum tuberosum
Source: MapMan bin assignment (PLAZA 5.0)

MUS81-independent (2):
PGSC0003DMG400024525, PGSC0003DMG400021624

Holliday junction resolvase (1):
- LOC102595702 (flap endonuclease GEN-like 1)

Holliday junction resolvase (1):
LOC102598638

MapMan bin: Cell cycle organisation > mitosis and meiosis > meiotic recombination > meiotic crossover > class II interference-insensitive crossover pathway
Identifier: 13.3.5.5.2
Parent bin: Cell cycle organisation > mitosis and meiosis > meiotic recombination > meiotic crossover
Child terms with annotated genes: Cell cycle organisation > mitosis and meiosis > meiotic recombination > meiotic crossover > class II interference-insensitive crossover pathway > MUS81-independent pathway (2); Cell cycle organisation > mitosis and meiosis > meiotic recombination > meiotic crossover > class II interference-insensitive crossover pathway > Holliday junction resolvase (GEN1) (1); Cell cycle organisation > mitosis and meiosis > meiotic recombination > meiotic crossover > class II interference-insensitive crossover pathway > Holliday junction resolvase (SEND1) (1)
